A KEGG organism pathway
Organism: Mameliella alba (Prokaryotes > Bacteria > Alphaproteobacteria > Mameliella)
Genes are placed on KEGG's reference pathway by orthology. The organism may not use every step.

[Reactions]
* Daidzin => Daidzein. Daidzin + H2O <=> Daidzein + beta-D-Glucose (R13051, EC 3.2.1.21). Catalysed by beta-glucosidase: KU6B_30020.
* Genistin => Genistein. Genistin + H2O <=> Genistein + beta-D-Glucose (R13052, EC 3.2.1.21). Catalysed by beta-glucosidase: KU6B_30020.
* Isoquercitrin => Quercetin. Isoquercitrin + H2O <=> Quercetin + beta-D-Glucose (R13065, EC 3.2.1.21). Catalysed by beta-glucosidase: KU6B_30020.
* Naringenin 7-O-beta-D-glucoside => Naringenin. Naringenin 7-O-beta-D-glucoside + H2O <=> Naringenin + beta-D-Glucose (R13081, EC 3.2.1.21). Catalysed by beta-glucosidase: KU6B_30020.

The pathway described above: Degradation of flavonoids - Mameliella alba
KEGG pathway malu00946
Class: Metabolism > Biosynthesis of other secondary metabolites
